# RNA degradation - Streptomyces ambofaciens
KEGG pathway samb03018
Organism: Streptomyces ambofaciens (Prokaryotes > Bacteria > Actinomycetota > Streptomyces)
Derived from the reference map by orthology, which does not show that the pathway is active here.
Class: Genetic Information Processing > Folding, sorting and degradation

## Genes
- SAM23877_2648: Cytoplasmic axial filament protein CafA and Ribonuclease G [K08300; EC 3.1.26.12]
- eno (SAM23877_3146): enolase [K01689; EC 4.2.1.11]
- pnp (SAM23877_5439): polynucleotide phosphorylase/polyadenylase [K00962; EC 2.7.7.8]
- SAM23877_6697: ATP-dependent DNA helicase, RecQ family [K03654; EC 5.6.2.4]
- recQ (SAM23877_4398): ATP-dependent DNA helicase RecQ [K03654; EC 5.6.2.4]
- SAM23877_5519: putative RecQ family ATP-dependent DNA helicase [K03654; EC 5.6.2.4]
- rho (SAM23877_1040): transcription termination factor [K03628]
- rho (SAM23877_5101): Transcription termination factor Rho [K03628]
- SAM23877_5448: putative enzyme [K12574; EC 3.1.-.-]
- dnaK (SAM23877_3946): chaperone Hsp70, co-chaperone with DnaJ [K04043]
- groL (SAM23877_3410): Cpn60 chaperonin GroEL, large subunit of GroESL [K04077; EC 5.6.1.7]
- groL (SAM23877_4560): Cpn60 chaperonin GroEL, large subunit of GroESL [K04077; EC 5.6.1.7]
- ppk (SAM23877_3538): Polyphosphate kinase [K00937; EC 2.7.4.1]
- SAM23877_6994: putative RNA polymerase sigma foactor [K22468; EC 2.7.4.34]
- SAM23877_3760: RNA nucleotidyltransferase [K00970; EC 2.7.7.19]
